A KEGG organism pathway
Organism: Brevundimonas pondensis (Prokaryotes > Bacteria > Alphaproteobacteria > Brevundimonas)
The steps and any description are KEGG's general ones. This genome's genes are matched to them by orthology.

Reaction sequence 1
Step 1: D-Fructose 6-phosphate => D-Glucosamine 6-phosphate. L-Glutamine + D-Fructose 6-phosphate <=> L-Glutamate + D-Glucosamine 6-phosphate (R00768, EC 2.6.1.16). Catalysed by glutamine---fructose-6-phosphate transaminase (isomerizing): IFE19_08485, glmS (IFE19_17385).
Step 2: D-Glucosamine 6-phosphate <=> alpha-D-Glucosamine 1-phosphate. alpha-D-Glucosamine 1-phosphate <=> D-Glucosamine 6-phosphate (R02060, EC 5.4.2.10). Catalysed by phosphoglucosamine mutase: IFE19_17390.
Step 3: alpha-D-Glucosamine 1-phosphate => N-Acetyl-alpha-D-glucosamine 1-phosphate. Acetyl-CoA + alpha-D-Glucosamine 1-phosphate <=> CoA + N-Acetyl-alpha-D-glucosamine 1-phosphate (R05332, EC 2.3.1.157). Catalysed by bifunctional UDP-N-acetylglucosamine pyrophosphorylase / glucosamine-1-phosphate N-acetyltransferase: glmU (IFE19_10305).
Step 4: N-Acetyl-alpha-D-glucosamine 1-phosphate => UDP-N-acetyl-alpha-D-glucosamine. UTP + N-Acetyl-alpha-D-glucosamine 1-phosphate <=> Diphosphate + UDP-N-acetyl-alpha-D-glucosamine (R00416, EC 2.7.7.23). Catalysed by bifunctional UDP-N-acetylglucosamine pyrophosphorylase / glucosamine-1-phosphate N-acetyltransferase: glmU.
Step 5: UDP-N-acetyl-alpha-D-glucosamine => UDP-N-acetyl-3-(1-carboxyvinyl)-D-glucosamine. Phosphoenolpyruvate + UDP-N-acetyl-alpha-D-glucosamine <=> UDP-N-acetyl-3-(1-carboxyvinyl)-D-glucosamine + Orthophosphate (R00660, EC 2.5.1.7). Catalysed by UDP-N-acetylglucosamine 1-carboxyvinyltransferase: murA (IFE19_05610).
Step 6: UDP-N-acetyl-3-(1-carboxyvinyl)-D-glucosamine => UDP-N-acetylmuramate. UDP-N-acetylmuramate + NAD+ <=> UDP-N-acetyl-3-(1-carboxyvinyl)-D-glucosamine + NADH + H+ (R03191, EC 1.3.1.98). Catalysed by UDP-N-acetylmuramate dehydrogenase: murB (IFE19_11860). Alternatively: UDP-N-acetylmuramate + NADP+ <=> UDP-N-acetyl-3-(1-carboxyvinyl)-D-glucosamine + NADPH + H+ (R03192, EC 1.3.1.98). Catalysed by UDP-N-acetylmuramate dehydrogenase: murB.

Reaction sequence 2
Step 1: alpha-D-Glucose => alpha-D-Glucose 6-phosphate. ATP + alpha-D-Glucose <=> ADP + alpha-D-Glucose 6-phosphate (R01786, EC 2.7.1.2). Catalysed by glucokinase: glk (IFE19_02090).
Step 2: alpha-D-Glucose 6-phosphate <=> D-Glucose 1-phosphate. D-Glucose 1-phosphate <=> alpha-D-Glucose 6-phosphate (R00959, EC 5.4.2.2). Catalysed by phosphomannomutase / phosphoglucomutase: IFE19_17405.
Step 3: D-Glucose 1-phosphate <=> UDP-glucose. UTP + D-Glucose 1-phosphate <=> Diphosphate + UDP-glucose (R00289, EC 2.7.7.9). Catalysed by UTP--glucose-1-phosphate uridylyltransferase: galU (IFE19_17380).

Reaction sequence 3
Step 1: UDP-glucose => UDP-glucuronate. UDP-glucose + H2O + 2 NAD+ <=> UDP-glucuronate + 2 NADH + 2 H+ (R00286, EC 1.1.1.22). Catalysed by UDPglucose 6-dehydrogenase: IFE19_14395.
Step 2: UDP-glucuronate <=> UDP-D-galacturonate (R01385, EC 5.1.3.6). Catalysed by UDP-glucuronate 4-epimerase: IFE19_15790.

Reaction sequence 4 (genes listed for only part of it)
Step 1: 1,6-Anhydro-N-acetyl-beta-muramate => N-Acetylmuramic acid 6-phosphate. ATP + 1,6-Anhydro-N-acetyl-beta-muramate + H2O <=> ADP + N-Acetylmuramic acid 6-phosphate (R12755, EC 2.7.1.170). Catalysed by anhydro-N-acetylmuramic acid kinase: IFE19_08775.
Step 2: N-Acetylmuramic acid 6-phosphate => N-Acetylmuramate. Reaction R11785. No gene is listed for this step.
Step 3: N-Acetylmuramate => N-Acetylmuramic acid alpha-1-phosphate. N-Acetylmuramate + ATP <=> N-Acetylmuramic acid alpha-1-phosphate + ADP (R11024, EC 2.7.1.221). Catalysed by N-acetylmuramate 1-kinase: IFE19_00130.
Step 4: N-Acetylmuramic acid alpha-1-phosphate => UDP-N-acetylmuramate. N-Acetylmuramic acid alpha-1-phosphate + UTP <=> UDP-N-acetylmuramate + Diphosphate (R11025, EC 2.7.7.99). Catalysed by N-acetyl-alpha-D-muramate 1-phosphate uridylyltransferase: IFE19_00125.

Further reactions
* UDP-glucuronate => UDP-D-xylose. UDP-glucuronate <=> UDP-D-xylose + CO2 (R01384, EC 4.1.1.35). Catalysed by UDP-glucuronate decarboxylase: IFE19_01665.
* D-Mannose 6-phosphate <=> D-Mannose 1-phosphate (R01818, EC 5.4.2.8). Catalysed by phosphomannomutase / phosphoglucomutase: IFE19_17405.
* N-Acetyl-D-glucosamine 6-phosphate => D-Glucosamine 6-phosphate. N-Acetyl-D-glucosamine 6-phosphate + H2O <=> D-Glucosamine 6-phosphate + Acetate (R02059, EC 3.5.1.25). Catalysed by N-acetylglucosamine-6-phosphate deacetylase: nagA (IFE19_08490).
* N-Acetyl-D-glucosamine => N-Acetyl-D-glucosamine 6-phosphate. Protein N(pi)-phospho-L-histidine + N-Acetyl-D-glucosamine <=> Protein histidine + N-Acetyl-D-glucosamine 6-phosphate (R05199, EC 2.7.1.193). Catalysed by N-acetylglucosamine PTS system EIICBA or EIICB component: IFE19_08460.
* N-Acetyl-D-glucosamine => N-Acetyl-alpha-D-glucosamine 1-phosphate. N-Acetyl-D-glucosamine + ATP <=> N-Acetyl-alpha-D-glucosamine 1-phosphate + ADP (R08968, EC 2.7.1.162, 2.7.1.-). Catalysed by N-acetylmuramate 1-kinase: IFE19_00130.
* Chitobiose => N-Acetyl-D-glucosamine. Chitobiose + H2O <=> 2 N-Acetyl-D-glucosamine (R00022, EC 3.2.1.52). Catalysed by beta-N-acetylhexosaminidase: nagZ (IFE19_12915); hexosaminidase: IFE19_08470.
* alpha-D-Glucose 6-phosphate <=> beta-D-Fructose 6-phosphate (R02740, EC 5.3.1.9). Catalysed by glucose-6-phosphate isomerase: pgi (IFE19_17040).
* alpha-D-Glucose 6-phosphate <=> D-Fructose 6-phosphate (R13199, EC 5.3.1.9). Catalysed by glucose-6-phosphate isomerase: pgi.
* D-Glucose 1-phosphate => dTDP-glucose. dTTP + D-Glucose 1-phosphate <=> Diphosphate + dTDP-glucose (R02328, EC 2.7.7.24). Catalysed by glucose-1-phosphate thymidylyltransferase: rfbA (IFE19_14675).
* UDP-glucose => UDP-6-sulfoquinovose. UDP-glucose + Sulfite <=> UDP-6-sulfoquinovose + H2O (R05775, EC 3.13.1.1). Catalysed by UDP-sulfoquinovose synthase: IFE19_17370.
* D-Mannose => D-Mannose 6-phosphate. Protein N(pi)-phospho-L-histidine + D-Mannose <=> Protein histidine + D-Mannose 6-phosphate (R02630, EC 2.7.1.191). Catalysed by mannose PTS system EIIA component: IFE19_15255.

Name of this pathway: Amino sugar and nucleotide sugar metabolism - Brevundimonas pondensis
KEGG pathway bpon00520
Class: Metabolism > Glycan biosynthesis and metabolism

Modules complete in this genome
* UDP-Glc biosynthesis, Glc => UDP-Glc (M00549)
* UDP-GlcNAc biosynthesis, prokaryotes, Fru-6P => UDP-GlcNAc (M00909)
* UDP-MurNAc biosynthesis, Fru-6P => UDP-MurNAc (M00995)
* UDP-GlcA/GalA biosynthesis, UDP-Glc => UDP-GlcA => UDP-GalA (M00999)
